Pathway: Fanconi anemia pathway - Sporisorium graminicola
KEGG pathway sgra03460
Organism: Sporisorium graminicola (Eukaryotes > Fungi > Basidiomycetes > Ustilaginomycetes)
Genes are placed on KEGG's reference pathway by orthology. The organism may not use every step.
Class: Genetic Information Processing > Replication and repair

The Fanconi anemia pathway is required for the efficient repair of damaged DNA, especially interstrand cross-links (ICLs). DNA ICL is directly recognized by FANCM and associated proteins, that recruit the FA core complex. The FA core complex monoubiquitinates FANCD2 and FANCI. The monoubiquitinated FANCD2/FANCI becomes an active form and interacts with a series of DNA repair proteins and facilitates downstream repair pathways. Fanconi anemia is caused by mutations in one of at least 13 FA genes and is characterized by congenital growth abnormalities, bone marrow failure and cancer predisposition.

Interactions and regulation (reference wiring, genes placed by orthology)
The complex of EX895_001806 [BLM] + EX895_005406 [TOP3] binds EX895_004551 [RFA1]/EX895_005254 [RFA2]/EX895_001613 [RPA3].
EX895_005860 [BRCA2] activates EX895_005542 [RAD51].
EX895_005539 [FAN1] activates EX895_004021 [PMS2].

Genes
EX895_006158: hypothetical protein [K06640; EC 2.7.11.1]
EX895_005860: hypothetical protein [K08775]
EX895_005542: hypothetical protein [K04482]
EX895_005539: hypothetical protein [K15363; EC 3.1.21.-, 3.1.4.1]
EX895_004021: hypothetical protein [K10858]
EX895_005076: hypothetical protein [K03515; EC 2.7.7.-]
EX895_004020: hypothetical protein [K02350; EC 2.7.7.7]
EX895_000125: hypothetical protein [K03509; EC 2.7.7.7]
EX895_001755: hypothetical protein [K03510; EC 2.7.7.7]
EX895_004537: hypothetical protein [K03511; EC 2.7.7.7]
EX895_005406: hypothetical protein [K03165; EC 5.6.2.1]
EX895_001806: hypothetical protein [K10901; EC 5.6.2.4]
EX895_004551: hypothetical protein [K07466]
EX895_005254: hypothetical protein [K10739]
EX895_001613: hypothetical protein [K10740]
EX895_002195: hypothetical protein [K08991; EC 3.1.22.-]
EX895_005850: hypothetical protein [K10848; EC 3.1.-.-]
EX895_003703: hypothetical protein [K10849]
